A KEGG organism pathway
Organism: Marinibacterium anthonyi (Prokaryotes > Bacteria > Alphaproteobacteria > Marinibacterium)
Genes are placed on KEGG's reference pathway by orthology. The organism may not use every step.

Reactions:
Formamide => Ammonia. Formamide + H2O <=> Formate + Ammonia (R00524, EC 3.5.1.49). Catalysed by formamidase: amiF (LA6_000389).
alpha-Aminopropiononitrile => Alanine. alpha-Aminopropiononitrile + 2 H2O <=> Alanine + Ammonia (R03542, EC 3.5.5.1). Catalysed by nitrilase: nitA (LA6_000174).
gamma-Amino-gamma-cyanobutanoate => Glutamate. gamma-Amino-gamma-cyanobutanoate + 2 H2O <=> Glutamate + Ammonia (R01887, EC 3.5.5.1). Catalysed by nitrilase: nitA.
L-Asparagine => L-Aspartate. L-Asparagine + H2O <=> L-Aspartate + Ammonia (R00485, EC 3.5.1.1). Catalysed by L-asparaginase: ansA (LA6_000853).
3-Cyano-L-alanine => gamma-Glutamyl-beta-cyanoalanine. 3-Cyano-L-alanine + L-Glutamate <=> gamma-Glutamyl-beta-cyanoalanine + H2O (R03970, EC 2.3.2.2). Catalysed by gamma-glutamyltranspeptidase / glutathione hydrolase: ywrD_1 (LA6_000213), ggt (LA6_001119), ywrD_2 (LA6_002393), acyI_1 (LA6_003095), acyI_2 (LA6_003134), acyI_3 (LA6_005733).
3-Aminopropiononitrile => gamma-Glutamyl-beta-aminopropiononitrile. 3-Aminopropiononitrile + L-Glutamate <=> gamma-Glutamyl-beta-aminopropiononitrile + H2O (R03971, EC 2.3.2.2). Catalysed by gamma-glutamyltranspeptidase / glutathione hydrolase: ywrD_1, ggt, ywrD_2, acyI_1, acyI_2, acyI_3.
Dhurrin => (S)-4-Hydroxymandelonitrile. Dhurrin + H2O <=> (S)-4-Hydroxymandelonitrile + beta-D-Glucose (R10035, EC 3.2.1.21). Catalysed by beta-glucosidase: bglX (LA6_006252); beta-glucosidase: bglA_1 (LA6_004271), bglA_2 (LA6_004846).
Glycine <=> L-Serine. 5,10-Methylenetetrahydrofolate + Glycine + H2O <=> Tetrahydrofolate + L-Serine (R00945, EC 2.1.2.1). Catalysed by glycine hydroxymethyltransferase: glyA1_2 (LA6_003818), glyA2 (LA6_005552).
Prunasin => Mandelonitrile. Prunasin + H2O <=> Mandelonitrile + D-Glucose (R02558, EC 3.2.1.21). Catalysed by beta-glucosidase: bglX; beta-glucosidase: bglA_1, bglA_2.
Amygdalin => Prunasin. Prunasin + D-Glucose <=> Amygdalin + H2O (R02985, EC 3.2.1.21). Catalysed by beta-glucosidase: bglX; beta-glucosidase: bglA_1, bglA_2.
Lotaustralin => (2R)-2-Hydroxy-2-methylbutanenitrile. Lotaustralin + H2O <=> (2R)-2-Hydroxy-2-methylbutanenitrile + beta-D-Glucose (R10039, EC 3.2.1.21). Catalysed by beta-glucosidase: bglX; beta-glucosidase: bglA_1, bglA_2.
Linamarin => Acetone cyanohydrin. Linamarin + H2O <=> Acetone cyanohydrin + beta-D-Glucose (R10040, EC 3.2.1.21). Catalysed by beta-glucosidase: bglX; beta-glucosidase: bglA_1, bglA_2.

This pathway is Cyanoamino acid metabolism - Marinibacterium anthonyi.
KEGG pathway manh00460
Class: Metabolism > Metabolism of other amino acids
